Aminoacyl-tRNA biosynthesis in unclassified Lachnospiraceae (metagenomic species pangenome msp_1617)
Subsystem of Gut microbiome atlas model msp_1617, a genome-scale metabolic model of unclassified Lachnospiraceae (metagenomic species pangenome msp_1617). It holds 10 reactions.
The model file names no subsystems; reactions are grouped by the subsystem or pathway that their identifiers have in BiGG, VMH, KEGG or MetaCyc, so a group may be only a fragment of its pathway.

reaction | equation | compartment | EC | gene rule | PMID
rxn06435: L-Cysteine:tRNA(Cys) ligase (AMP-forming) | ATP + H+ + L-Cysteine + tRNA(Cys) → PPi + AMP + L-Cysteinyl-tRNA(Cys) | cytosol | 6.1.1.16 | - | -
rxn06437: L-Glutamine:tRNA(Gln) ligase (AMP-forming) | ATP + L-Glutamine + H+ + tRNA(Gln) → PPi + AMP + Gln-tRNA(Gln) | cytosol | 6.1.1.18 | - | -
rxn06439: L-Histidine:tRNA(His) ligase (AMP-forming) | ATP + H+ + L-Histidine + tRNA(His) → PPi + AMP + L-Histidyl-tRNA(His) | cytosol | 6.1.1.21 | - | -
rxn06440: L-Isoleucine:tRNA(Ile) ligase (AMP-forming) | ATP + H+ + L-Isoleucine + tRNA(Ile) → PPi + AMP + L-Isoleucyl-tRNA(Ile) | cytosol | 6.1.1.5 | - | -
rxn06443: L-Methionine:tRNAMet ligase (AMP-forming) | ATP + L-Methionine + H+ + tRNA(Met) → PPi + AMP + L-Methionyl-tRNA | cytosol | 6.1.1.10 | - | -
rxn06444: L-Phenylalanine:tRNA(Ala) ligase (AMP-forming) | ATP + L-Phenylalanine + H+ + tRNA(Phe) → PPi + AMP + L-Phenylalanyl-tRNA(Phe) | cytosol | 6.1.1.20 | - | -
rxn06446: L-Serine:tRNA(Ser) ligase (AMP-forming) | ATP + L-Serine + tRNA(Ser) → PPi + AMP + L-Seryl-tRNA(Ser) | cytosol | 6.1.1.11 | - | -
rxn06447: L-Threonine:tRNA(Thr) ligase (AMP-forming) | ATP + L-Threonine + tRNA(Thr) → PPi + AMP + L-Threonyl-tRNA(Thr) | cytosol | 6.1.1.3 | - | -
rxn06448: L-Tryptophan -tRNA(Trp) ligase (AMP-forming) | ATP + L-Tryptophan + H+ + tRNA(Trp) → PPi + AMP + L-Tryptophanyl-tRNA(Trp) | cytosol | 6.1.1.2 | - | -
rxn06936: L-Aspartate:tRNA(Asp) ligase (AMP-forming) | ATP + L-Aspartate + H+ + tRNA(Asp) → PPi + AMP + L-Aspartyl-tRNA(Asp) | cytosol | 6.1.1.12, 6.1.1.23 | - | -